Pinene, camphor and geraniol degradation - Pusillimonas sp. T7-7
KEGG pathway put00907
Organism: Pusillimonas sp. T7-7 (Prokaryotes > Bacteria > Betaproteobacteria > Pusillimonas)
Genes are placed on KEGG's reference pathway by orthology. The organism may not use every step.
Only part of this genome's gene assignments is listed here.
Class: Metabolism > Metabolism of terpenoids and polyketides

Reactions
- 3-Hydroxy-3-(4-methylpent-3-en-1-yl)glutaryl-CoA => 7-Methyl-3-oxo-6-octenoyl-CoA. 3-Hydroxy-3-(4-methylpent-3-en-1-yl)glutaryl-CoA <=> 7-Methyl-3-oxo-6-octenoyl-CoA + Acetate (R08090, EC 4.1.3.4). Catalysed by hydroxymethylglutaryl-CoA lyase: PT7_2188, PT7_2568, PT7_3388.
- 7-Methyl-3-oxo-6-octenoyl-CoA => 5-Methylhex-4-enoyl-CoA. 7-Methyl-3-oxo-6-octenoyl-CoA + CoA <=> 5-Methylhex-4-enoyl-CoA + Acetyl-CoA (R08091, EC 2.3.1.16). Catalysed by acetyl-CoA acyltransferase: PT7_3151.
- (2E)-5-Methylhexa-2,4-dienoyl-CoA => 3-Hydroxy-5-methylhex-4-enoyl-CoA. (2E)-5-Methylhexa-2,4-dienoyl-CoA + H2O <=> 3-Hydroxy-5-methylhex-4-enoyl-CoA (R08093, EC 4.2.1.17). Catalysed by enoyl-CoA hydratase: PT7_2442; 3-hydroxyacyl-CoA dehydrogenase / enoyl-CoA hydratase / 3-hydroxybutyryl-CoA epimerase: PT7_2884.
- 3-Hydroxy-5-methylhex-4-enoyl-CoA => 5-Methyl-3-oxo-4-hexenoyl-CoA. 3-Hydroxy-5-methylhex-4-enoyl-CoA + NAD+ <=> 5-Methyl-3-oxo-4-hexenoyl-CoA + NADH + H+ (R08094, EC 1.1.1.35). Catalysed by 3-hydroxyacyl-CoA dehydrogenase / enoyl-CoA hydratase / 3-hydroxybutyryl-CoA epimerase: PT7_2884.
- 5-Methyl-3-oxo-4-hexenoyl-CoA => 3-Methylcrotonyl-CoA. 5-Methyl-3-oxo-4-hexenoyl-CoA + CoA <=> 3-Methylcrotonyl-CoA + Acetyl-CoA (R08095, EC 2.3.1.16). Catalysed by acetyl-CoA acyltransferase: PT7_3151.
- cis-2-Methyl-5-isopropylhexa-2,5-dienoyl-CoA => 3-Hydroxy-2,6-dimethyl-5-methylene-heptanoyl-CoA. cis-2-Methyl-5-isopropylhexa-2,5-dienoyl-CoA + H2O <=> 3-Hydroxy-2,6-dimethyl-5-methylene-heptanoyl-CoA (R06411, EC 4.2.1.17). Catalysed by enoyl-CoA hydratase: PT7_2442; 3-hydroxyacyl-CoA dehydrogenase / enoyl-CoA hydratase / 3-hydroxybutyryl-CoA epimerase: PT7_2884.
- trans-2-Methyl-5-isopropylhexa-2,5-dienoyl-CoA => 3-Hydroxy-2,6-dimethyl-5-methylene-heptanoyl-CoA. trans-2-Methyl-5-isopropylhexa-2,5-dienoyl-CoA + H2O <=> 3-Hydroxy-2,6-dimethyl-5-methylene-heptanoyl-CoA (R06412, EC 4.2.1.17). Catalysed by enoyl-CoA hydratase: PT7_2442; 3-hydroxyacyl-CoA dehydrogenase / enoyl-CoA hydratase / 3-hydroxybutyryl-CoA epimerase: PT7_2884.
